Regulon: Manes.13G081100 targets (part 1 of 2)
Species: Manihot esculenta
Database: PlantRegMap
Method: promoter scan with the factor's binding motif, no further support

Genes with the motif in their promoter (2122):
Manes.11G001900, Manes.03G133400, Manes.01G250800, Manes.11G078000, Manes.04G068100, Manes.12G069600, Manes.06G179200, Manes.09G084500, Manes.02G141000, Manes.04G085000, Manes.02G204000, Manes.06G177100, Manes.02G125300, Manes.06G071200, Manes.S094200, Manes.15G030500, Manes.10G152500, Manes.01G150300, Manes.08G062200, Manes.05G142900, Manes.12G058800, Manes.11G000900, Manes.01G270800, Manes.11G086200, Manes.18G078600,
Manes.18G114000, Manes.01G107000, Manes.17G035100, Manes.08G097200, Manes.04G135200, Manes.15G043900, Manes.01G240200, Manes.02G164800, Manes.09G184300, Manes.01G088400, Manes.17G076900, Manes.02G164000, Manes.15G124900, Manes.S096500, Manes.03G075500, Manes.13G133400, Manes.08G166900, Manes.16G039800, Manes.S078300, Manes.04G165700, Manes.17G006700, Manes.01G013500, Manes.15G134600, Manes.10G132600, Manes.15G066800,
Manes.01G021500, Manes.05G076400, Manes.14G150500, Manes.16G107400, Manes.07G101800, Manes.18G021700, Manes.16G032400, Manes.01G020000, Manes.06G081100, Manes.18G129000, Manes.14G078500, Manes.01G205200, Manes.14G071200, Manes.01G195700, Manes.04G087900, Manes.02G037200, Manes.14G063600, Manes.08G082600, Manes.11G075200, Manes.05G204400, Manes.04G040600, Manes.05G105600, Manes.09G110900, Manes.05G052200, Manes.08G151000,
Manes.15G034300, Manes.12G111200, Manes.06G007600, Manes.16G044900, Manes.04G159400, Manes.16G111000, Manes.01G019400, Manes.14G167800, Manes.14G096900, Manes.11G044000, Manes.14G054300, Manes.02G223500, Manes.07G075300, Manes.06G084200, Manes.07G028000, Manes.S089300, Manes.11G093100, Manes.01G065900, Manes.13G135600, Manes.01G252200, Manes.02G024800, Manes.03G191700, Manes.03G039700, Manes.10G111300, Manes.02G116100,
Manes.13G070900, Manes.11G124100, Manes.04G055700, Manes.11G057800, Manes.02G037000, Manes.01G029400, Manes.17G005700, Manes.05G065100, Manes.06G073400, Manes.01G157900, Manes.18G118000, Manes.08G010000, Manes.15G143600, Manes.10G012000, Manes.02G189100, Manes.06G156400, Manes.01G240700, Manes.01G133800, Manes.10G063000, Manes.09G156900, Manes.11G043000, Manes.03G080100, Manes.07G042000, Manes.02G057700, Manes.14G102700,
Manes.05G163100, Manes.13G069100, Manes.18G026200, Manes.05G178200, Manes.11G130000, Manes.13G089000, Manes.03G167000, Manes.S068500, Manes.02G171500, Manes.09G161100, Manes.06G135600, Manes.15G115300, Manes.08G168100, Manes.01G192200, Manes.11G150800, Manes.03G130900, Manes.09G041500, Manes.01G018100, Manes.18G055200, Manes.05G130400, Manes.18G069100, Manes.18G066700, Manes.02G015400, Manes.16G075800, Manes.02G144000,
Manes.09G053400, Manes.11G045800, Manes.16G112800, Manes.S108200, Manes.09G011100, Manes.03G013600, Manes.12G139300, Manes.10G028500, Manes.08G000500, Manes.06G087800, Manes.01G247600, Manes.09G021500, Manes.08G051700, Manes.01G122300, Manes.S086600, Manes.04G076900, Manes.01G217100, Manes.12G158000, Manes.08G009200, Manes.03G032800, Manes.01G045800, Manes.12G023200, Manes.03G171000, Manes.01G222600, Manes.09G106700,
Manes.17G014900, Manes.15G117300, Manes.08G090400, Manes.09G104200, Manes.04G129000, Manes.15G067800, Manes.17G100500, Manes.02G090000, Manes.05G158800, Manes.08G058900, Manes.11G000300, Manes.14G081600, Manes.10G014400, Manes.03G134300, Manes.17G019000, Manes.14G146800, Manes.16G058300, Manes.11G133800, Manes.05G099400, Manes.08G165800, Manes.07G033800, Manes.06G178200, Manes.13G020000, Manes.17G035500, Manes.15G189200,
Manes.01G231600, Manes.02G016100, Manes.05G158700, Manes.01G201000, Manes.01G263700, Manes.03G134200, Manes.07G128000, Manes.18G060400, Manes.10G131200, Manes.13G155500, Manes.06G035600, Manes.13G125100, Manes.04G072600, Manes.02G067300, Manes.09G045000, Manes.17G092800, Manes.17G035200, Manes.05G126700, Manes.11G095300, Manes.07G135200, Manes.09G055100, Manes.17G047400, Manes.08G051400, Manes.01G123000, Manes.S091200,
Manes.07G010600, Manes.06G150200, Manes.16G039400, Manes.16G125600, Manes.03G190800, Manes.03G023000, Manes.07G134800, Manes.02G119000, Manes.13G070800, Manes.12G007600, Manes.11G006400, Manes.01G248500, Manes.14G129500, Manes.10G135900, Manes.17G123600, Manes.08G044300, Manes.10G104500, Manes.04G041800, Manes.03G103500, Manes.18G118500, Manes.02G036100, Manes.02G033700, Manes.04G138500, Manes.13G070300, Manes.01G121800,
Manes.01G033900, Manes.15G112600, Manes.08G033000, Manes.03G203400, Manes.09G122900, Manes.14G039600, Manes.13G108400, Manes.03G127100, Manes.04G075200, Manes.03G064500, Manes.16G024000, Manes.05G178300, Manes.01G129000, Manes.08G169700, Manes.11G143300, Manes.06G178100, Manes.08G105600, Manes.13G033200, Manes.01G160700, Manes.09G029800, Manes.12G141100, Manes.13G151100, Manes.05G120100, Manes.09G026800, Manes.03G083900,
Manes.06G147500, Manes.16G113200, Manes.08G105400, Manes.15G079700, Manes.04G114900, Manes.17G040900, Manes.14G087500, Manes.05G151900, Manes.12G011400, Manes.07G069100, Manes.09G025300, Manes.09G107300, Manes.14G139900, Manes.12G029300, Manes.09G105900, Manes.06G139300, Manes.14G103500, Manes.15G085900, Manes.05G060100, Manes.05G076700, Manes.14G019800, Manes.07G071000, Manes.15G120000, Manes.14G035900, Manes.04G001800,
Manes.11G003400, Manes.14G112700, Manes.16G091100, Manes.11G006000, Manes.03G139600, Manes.12G140800, Manes.17G085800, Manes.18G008400, Manes.01G174600, Manes.13G102000, Manes.17G039000, Manes.12G066500, Manes.03G036000, Manes.12G146700, Manes.11G091200, Manes.09G108700, Manes.06G035100, Manes.05G129800, Manes.03G212700, Manes.05G113300, Manes.06G054100, Manes.16G134500, Manes.14G135900, Manes.11G160500, Manes.03G145600,
Manes.16G094200, Manes.05G060400, Manes.06G090400, Manes.12G130700, Manes.S058100, Manes.11G123900, Manes.10G069300, Manes.13G153500, Manes.03G113900, Manes.01G018000, Manes.09G179200, Manes.12G011900, Manes.04G062800, Manes.07G123100, Manes.16G118500, Manes.02G127100, Manes.18G002000, Manes.14G132400, Manes.13G015200, Manes.14G102000, Manes.12G009500, Manes.01G010400, Manes.16G072300, Manes.17G078400, Manes.01G142900,
Manes.16G031200, Manes.09G161500, Manes.11G028600, Manes.02G146200, Manes.14G075000, Manes.06G052500, Manes.01G089600, Manes.03G020000, Manes.15G001500, Manes.12G148000, Manes.06G094100, Manes.09G076600, Manes.05G100100, Manes.05G170000, Manes.13G146800, Manes.12G087200, Manes.06G166600, Manes.14G090100, Manes.12G130300, Manes.09G113300, Manes.18G104800, Manes.10G141000, Manes.03G032200, Manes.03G052100, Manes.16G057400,
Manes.S053200, Manes.S024500, Manes.03G018100, Manes.14G172000, Manes.02G138500, Manes.11G004500, Manes.07G058400, Manes.16G098600, Manes.08G120500, Manes.S109900, Manes.04G031100, Manes.15G113400, Manes.16G120400, Manes.03G079600, Manes.07G030200, Manes.01G036700, Manes.03G161900, Manes.05G073000, Manes.06G138700, Manes.01G005000, Manes.06G152500, Manes.14G160900, Manes.08G007500, Manes.15G152500, Manes.10G017100,
Manes.08G023800, Manes.03G202700, Manes.04G160100, Manes.14G114400, Manes.04G025100, Manes.10G131800, Manes.09G170800, Manes.12G052900, Manes.07G113500, Manes.17G066600, Manes.02G117600, Manes.09G002000, Manes.04G041700, Manes.06G067600, Manes.03G132600, Manes.16G083800, Manes.09G165900, Manes.15G117900, Manes.03G064300, Manes.04G127200, Manes.10G076600, Manes.15G167000, Manes.09G040900, Manes.17G016200, Manes.08G029500,
Manes.11G078300, Manes.11G160800, Manes.11G156800, Manes.08G117700, Manes.03G061000, Manes.18G025100, Manes.17G085300, Manes.04G013400, Manes.01G202300, Manes.12G072300, Manes.01G136900, Manes.14G141000, Manes.04G136400, Manes.13G010100, Manes.09G159600, Manes.16G112700, Manes.01G153800, Manes.04G108800, Manes.12G057900, Manes.02G098200, Manes.10G118900, Manes.18G118900, Manes.16G132500, Manes.05G059400, Manes.18G092400,
Manes.06G051100, Manes.08G093600, Manes.13G109600, Manes.S099600, Manes.12G126600, Manes.09G091900, Manes.12G128200, Manes.15G119800, Manes.15G144500, Manes.02G118300, Manes.11G067000, Manes.05G050300, Manes.15G087200, Manes.S092600, Manes.03G033800, Manes.12G043000, Manes.18G109500, Manes.07G018200, Manes.08G053700, Manes.14G114100, Manes.08G160600, Manes.02G214300, Manes.01G213900, Manes.18G044800, Manes.17G005100,
Manes.01G095100, Manes.18G054500, Manes.14G018000, Manes.14G141700, Manes.10G117100, Manes.06G138900, Manes.16G006200, Manes.17G063100, Manes.17G026700, Manes.11G030100, Manes.10G111800, Manes.11G060800, Manes.04G154600, Manes.14G092800, Manes.04G102100, Manes.04G010700, Manes.06G178500, Manes.08G138700, Manes.01G028100, Manes.17G039500, Manes.12G156500, Manes.01G075800, Manes.01G173100, Manes.18G003300, Manes.15G014500,
Manes.09G088600, Manes.14G017100, Manes.01G041300, Manes.14G162200, Manes.10G142800, Manes.12G119900, Manes.16G100700, Manes.03G106400, Manes.04G086600, Manes.09G042800, Manes.15G104900, Manes.11G118000, Manes.11G011500, Manes.02G091100, Manes.12G101300, Manes.10G130500, Manes.10G058600, Manes.14G042400, Manes.16G094100, Manes.16G108700, Manes.04G087400, Manes.06G156200, Manes.02G098000, Manes.01G102000, Manes.03G044500,
Manes.05G049400, Manes.12G050800, Manes.01G017100, Manes.11G032100, Manes.18G065500, Manes.01G258100, Manes.01G042400, Manes.S078700, Manes.06G027500, Manes.08G059200, Manes.13G039100, Manes.18G112300, Manes.09G063700, Manes.02G144900, Manes.17G077100, Manes.05G016900, Manes.16G005300, Manes.08G005100, Manes.03G160200, Manes.17G085700, Manes.01G192400, Manes.10G088000, Manes.04G137600, Manes.14G001200, Manes.15G035200,
Manes.04G025000, Manes.15G130900, Manes.17G077700, Manes.18G010600, Manes.04G106300, Manes.02G097900, Manes.06G043100, Manes.07G087500, Manes.01G261900, Manes.01G073900, Manes.S054900, Manes.04G087600, Manes.09G087500, Manes.15G099000, Manes.09G178600, Manes.05G075600, Manes.06G175700, Manes.S079000, Manes.02G084700, Manes.01G071500, Manes.01G145600, Manes.14G018200, Manes.02G062400, Manes.10G134800, Manes.12G136800,
Manes.03G164500, Manes.12G054000, Manes.17G011600, Manes.01G056900, Manes.S016700, Manes.01G231800, Manes.18G139100, Manes.05G087100, Manes.13G084100, Manes.05G056800, Manes.15G016900, Manes.12G136400, Manes.02G117800, Manes.06G170100, Manes.15G006000, Manes.13G122900, Manes.16G050900, Manes.17G103300, Manes.15G081100, Manes.02G117700, Manes.04G047600, Manes.03G156800, Manes.06G142100, Manes.17G055100, Manes.04G129800,
Manes.11G050100, Manes.07G021400, Manes.S045800, Manes.12G158200, Manes.16G031000, Manes.02G161800, Manes.03G159000, Manes.16G015600, Manes.14G004700, Manes.02G006100, Manes.15G189000, Manes.03G020800, Manes.07G132900, Manes.05G053900, Manes.10G039500, Manes.01G093500, Manes.03G135500, Manes.05G129000, Manes.15G040400, Manes.02G082400, Manes.18G049500, Manes.09G076300, Manes.05G200700, Manes.07G120000, Manes.11G062000,
Manes.08G133700, Manes.14G001100, Manes.09G073500, Manes.12G111400, Manes.09G113600, Manes.13G040600, Manes.08G001800, Manes.15G102200, Manes.11G037600, Manes.01G229200, Manes.06G060400, Manes.17G104200, Manes.09G093300, Manes.01G037600, Manes.05G020500, Manes.10G015200, Manes.01G011600, Manes.10G120100, Manes.01G230500, Manes.01G236000, Manes.02G216400, Manes.11G094900, Manes.03G062600, Manes.09G149900, Manes.15G097900,
Manes.03G162000, Manes.15G151500, Manes.01G196900, Manes.03G109800, Manes.04G065000, Manes.01G079600, Manes.18G009400, Manes.15G059200, Manes.04G113000, Manes.01G099900, Manes.01G071100, Manes.06G145600, Manes.10G072000, Manes.03G181600, Manes.16G087400, Manes.08G059700, Manes.09G077900, Manes.02G002900, Manes.03G059000, Manes.17G116600, Manes.16G012100, Manes.12G008800, Manes.08G006900, Manes.01G013200, Manes.15G152700,
Manes.16G124800, Manes.12G103800, Manes.06G048700, Manes.06G071700, Manes.11G139900, Manes.09G008300, Manes.12G078700, Manes.03G098900, Manes.08G036300, Manes.11G110200, Manes.S099300, Manes.15G172900, Manes.13G052000, Manes.04G060300, Manes.05G195600, Manes.02G046300, Manes.15G110000, Manes.11G068800, Manes.18G016000, Manes.08G154800, Manes.01G241400, Manes.11G134100, Manes.07G125500, Manes.15G165900, Manes.06G174800,
Manes.09G046000, Manes.04G068800, Manes.11G048700, Manes.15G190600, Manes.01G031300, Manes.07G130800, Manes.05G090300, Manes.16G043800, Manes.09G033300, Manes.18G038200, Manes.16G031900, Manes.11G101200, Manes.11G061800, Manes.01G109500, Manes.10G036100, Manes.07G007100, Manes.01G068000, Manes.10G056500, Manes.01G055100, Manes.14G156300, Manes.06G115500, Manes.01G121700, Manes.02G094700, Manes.09G089400, Manes.03G055900,
Manes.01G198300, Manes.05G191800, Manes.14G059200, Manes.08G092700, Manes.05G169600, Manes.15G016100, Manes.16G094400, Manes.14G141300, Manes.09G080500, Manes.13G105500, Manes.04G019000, Manes.09G018000, Manes.05G183800, Manes.02G004000, Manes.14G028100, Manes.14G037800, Manes.08G013300, Manes.05G081200, Manes.02G163900, Manes.15G100700, Manes.03G044900, Manes.05G054900, Manes.06G165000, Manes.06G015000, Manes.17G004100,
Manes.07G119600, Manes.10G039800, Manes.13G055100, Manes.10G026600, Manes.03G173500, Manes.05G027000, Manes.06G111400, Manes.06G125200, Manes.07G039100, Manes.04G157800, Manes.08G051200, Manes.16G110800, Manes.08G155600, Manes.13G084900, Manes.09G025400, Manes.10G035100, Manes.01G162100, Manes.08G108400, Manes.13G025400, Manes.04G155100, Manes.18G110900, Manes.12G034200, Manes.01G178000, Manes.14G134800, Manes.16G025800,
Manes.06G171100, Manes.01G229100, Manes.16G082000, Manes.07G041300, Manes.15G008500, Manes.02G209000, Manes.13G132000, Manes.10G140600, Manes.15G063200, Manes.12G155300, Manes.S077400, Manes.03G098800, Manes.03G097400, Manes.17G061000, Manes.06G079900, Manes.12G097900, Manes.06G005500, Manes.16G086300, Manes.08G022500, Manes.08G145100, Manes.08G071800, Manes.14G139700, Manes.01G239800, Manes.01G084500, Manes.15G062200,
Manes.03G071400, Manes.11G022300, Manes.17G023100, Manes.S020000, Manes.01G185900, Manes.13G133700, Manes.05G125800, Manes.15G172000, Manes.08G033200, Manes.14G116400, Manes.06G071800, Manes.10G025900, Manes.18G121900, Manes.07G038300, Manes.06G090800, Manes.09G066300, Manes.03G147800, Manes.04G102300, Manes.03G037400, Manes.14G040600, Manes.05G207900, Manes.15G157300, Manes.15G046300, Manes.01G184500, Manes.11G127000,
Manes.10G043700, Manes.01G017900, Manes.12G026400, Manes.14G094500, Manes.04G077200, Manes.01G249200, Manes.05G061600, Manes.05G003300, Manes.02G100600, Manes.05G088000, Manes.12G154600, Manes.07G138700, Manes.09G109000, Manes.10G147800, Manes.03G171900, Manes.13G047900, Manes.09G116600, Manes.09G118700, Manes.12G113800, Manes.14G025000, Manes.15G136700, Manes.02G093400, Manes.11G023600, Manes.06G087900, Manes.07G104400,
Manes.01G029000, Manes.15G143800, Manes.05G088800, Manes.04G157900, Manes.13G119900, Manes.10G132000, Manes.S035800, Manes.16G063000, Manes.11G095400, Manes.05G092400, Manes.15G137100, Manes.10G028300, Manes.03G201100, Manes.16G130400, Manes.09G144100, Manes.04G140400, Manes.17G080600, Manes.16G098800, Manes.01G219800, Manes.13G027500, Manes.01G189400, Manes.01G167900, Manes.02G213500, Manes.18G002900, Manes.05G074400,
Manes.01G152900, Manes.14G090200, Manes.17G030200, Manes.10G016900, Manes.05G024400, Manes.03G117800, Manes.18G028000, Manes.13G108200, Manes.08G147300, Manes.08G155800, Manes.02G209900, Manes.15G113100, Manes.06G049200, Manes.01G121300, Manes.13G009800, Manes.16G110600, Manes.02G092800, Manes.07G093400, Manes.08G049900, Manes.04G028700, Manes.01G259400, Manes.06G089700, Manes.01G203300, Manes.08G164100, Manes.08G055500,
Manes.09G036700, Manes.13G030000, Manes.06G073300, Manes.18G058500, Manes.18G000800, Manes.01G219900, Manes.18G119700, Manes.16G084600, Manes.04G142500, Manes.01G231900, Manes.14G157000, Manes.14G140600, Manes.09G035500, Manes.01G193000, Manes.14G073200, Manes.09G120500, Manes.17G006900, Manes.05G019300, Manes.03G121500, Manes.06G089600, Manes.10G132300, Manes.03G134100, Manes.04G099600, Manes.07G095100, Manes.05G048100,
Manes.04G044100, Manes.16G088000, Manes.02G045100, Manes.15G032400, Manes.15G175200, Manes.12G144500, Manes.04G163600, Manes.09G029200, Manes.01G228300, Manes.04G099400, Manes.12G048100, Manes.S071700, Manes.15G098200, Manes.04G026500, Manes.03G107400, Manes.02G011000, Manes.01G260300, Manes.01G001800, Manes.02G057800, Manes.15G113000, Manes.12G026300, Manes.09G077800, Manes.02G125900, Manes.08G078400, Manes.14G052200,
Manes.18G080000, Manes.01G203400, Manes.06G148400, Manes.18G120700, Manes.S029200, Manes.17G001600, Manes.03G065300, Manes.17G073300, Manes.11G103600, Manes.18G086000, Manes.S057300, Manes.02G169500, Manes.03G113100, Manes.07G019000, Manes.07G039000, Manes.17G095100, Manes.09G176200, Manes.06G172500, Manes.04G166000, Manes.07G046600, Manes.03G043600, Manes.15G066400, Manes.01G099300, Manes.12G068900, Manes.14G170200,
Manes.07G094400, Manes.11G037800, Manes.07G132400, Manes.17G012100, Manes.05G117000, Manes.04G104800, Manes.07G125700, Manes.04G058600, Manes.12G019600, Manes.02G166400, Manes.16G090700, Manes.01G046600, Manes.06G052400, Manes.17G023800, Manes.14G026400, Manes.01G221400, Manes.08G061500, Manes.14G043700, Manes.15G193100, Manes.14G061800, Manes.01G077000, Manes.05G155700, Manes.09G090100, Manes.14G007400, Manes.05G185600,
Manes.10G012900, Manes.09G105000, Manes.15G115400, Manes.01G037300, Manes.02G115300, Manes.01G268100, Manes.01G135300, Manes.17G020800, Manes.18G079400, Manes.15G082500, Manes.01G080800, Manes.16G062700, Manes.12G151100, Manes.11G083900, Manes.09G111200, Manes.05G179800, Manes.15G066900, Manes.16G028800, Manes.S080300, Manes.17G022500, Manes.02G094400, Manes.08G086300, Manes.12G131000, Manes.13G079000, Manes.13G109800,
Manes.15G014800, Manes.01G124100, Manes.18G070200, Manes.S033600, Manes.15G009400, Manes.17G048400, Manes.03G016500, Manes.01G019300, Manes.05G059100, Manes.08G111300, Manes.15G133900, Manes.08G124800, Manes.15G011100, Manes.06G113500, Manes.07G133500, Manes.06G039700, Manes.03G053500, Manes.12G017600, Manes.08G109700, Manes.16G092800, Manes.13G081700, Manes.05G061800, Manes.10G135000, Manes.S077500, Manes.10G074300,
Manes.15G097600, Manes.08G005800, Manes.16G115800, Manes.15G175000, Manes.05G149600, Manes.11G008100, Manes.09G041700, Manes.01G261800, Manes.18G045400, Manes.07G144000, Manes.04G027800, Manes.17G120500, Manes.12G044000, Manes.10G010400, Manes.12G047500, Manes.06G152800, Manes.18G015900, Manes.09G039500, Manes.01G098300, Manes.16G016700, Manes.04G056600, Manes.14G083300, Manes.16G051700, Manes.15G104200, Manes.11G020500
